Organism: Actinoplanes xinjiangensis. Proteins placed by automatic annotation (unreviewed entries).

Sub-pathway: XMP from IMP
Step 1 of 1: IMP dehydrogenase (EC 1.1.1.205). Genes: guaB (BC793_115226, A0A316F9H4)
  IMP + NAD(+) + H2O = XMP + NADH + H(+) [RHEA:11708]

Pathway: XMP biosynthesis via de novo pathway (purine metabolism) in Actinoplanes xinjiangensis.
